Organism: Aegilops tauschii
Source: MapMan bin assignment (PLAZA 5.0)

Genes assigned to this bin (1):
- AET7Gv20208200

MapMan bin: Carbohydrate metabolism > nucleotide sugar biosynthesis > GDP-L-fucose biosynthesis > de novo biosynthesis > GDP-D-mannose 4,6-dehydratase (MUR1)
Identifier: 3.13.2.1.1
Parent bin: Carbohydrate metabolism > nucleotide sugar biosynthesis > GDP-L-fucose biosynthesis > de novo biosynthesis
